# External stimuli response > salinity > gibberellin-abscisic acid signalling pathways crosstalk

Organism: Erigeron canadensis
Source: MapMan bin assignment (PLAZA 5.0)

External stimuli response > salinity > gibberellin-abscisic acid signalling pathways crosstalk > transcription factor (DELLA) (5):
- ECA238G2586
- ECA234G0101
- ECA234G0594
- ECA234G2817
- ECA233G0674

External stimuli response > salinity > gibberellin-abscisic acid signalling pathways crosstalk > ubiquitin protein ligase (XERICO) (3):
ECA234G1655, ECA236G2584, ECA240G1066

Identifier: 26.6.2
Parent bin: External stimuli response > salinity
Child terms with annotated genes: External stimuli response > salinity > gibberellin-abscisic acid signalling pathways crosstalk > transcription factor (DELLA) (5); External stimuli response > salinity > gibberellin-abscisic acid signalling pathways crosstalk > ubiquitin protein ligase (XERICO) (3)
